Organism: Pseudodesulfovibrio profundus. Proteins placed by automatic annotation (unreviewed entries).

Sub-pathway: D-glyceraldehyde 3-phosphate and beta-D-fructose 6-phosphate from D-ribose 5-phosphate and D-xylulose 5-phosphate (non-oxidative stage)
Step 2 of 3: transaldolase (EC 2.2.1.2). Genes: tal (DPRO_2379, A0A2C8FA15)
  D-sedoheptulose 7-phosphate + D-glyceraldehyde 3-phosphate = D-erythrose 4-phosphate + beta-D-fructose 6-phosphate [RHEA:17053]

Sub-pathway: D-ribulose 5-phosphate from D-glucose 6-phosphate (oxidative stage)
Step 1 of 3: glucose-6-phosphate dehydrogenase (NADP(+)) (EC 1.1.1.49); glucose-6-phosphate dehydrogenase [NAD(P)(+)] (EC 1.1.1.363). Genes: zwf (DPRO_2374, A0A2C8F9P9)
  D-glucose 6-phosphate + NADP(+) = 6-phospho-D-glucono-1,5-lactone + NADPH + H(+) [RHEA:15841]
Step 2 of 3: 6-phosphogluconolactonase (EC 3.1.1.31). Genes: pgl (DPRO_2373, A0A2C8FB67)
  6-phospho-D-glucono-1,5-lactone + H2O = 6-phospho-D-gluconate + H(+) [RHEA:12556]

Not placed at a step:
Other members. Genes: DPRO_2375 (A0A2C8FA22)

Pathway: pentose phosphate pathway (carbohydrate degradation) in Pseudodesulfovibrio profundus.
